Organism: Homo sapiens
Category: Metabolic

Summary:
8-{3-[(2Z,5Z)-octa-2,5-dien-1-yl]oxiran-2-yl}octanoylcarnitine is an acylcarnitine. The general role of acylcarnitines is to transport acyl-groups, organic acids and fatty acids, from the cytoplasm into the mitochondria so that they can be broken down to produce energy. As part of this process, 8-{3-[(2Z,5Z)-octa-2,5-dien-1-yl]oxiran-2-yl}octanoic acid is first transported into the cell via the long-chain fatty acid transport protein 1 (FATP1). Once inside the cell it undergoes a reaction to form an acyl-CoA derivative called 8-{3-[(2Z,5Z)-octa-2,5-dien-1-yl]oxiran-2-yl}octanoyl-CoA. This reaction is facilitated by the long-chain fatty-acid CoA ligase 1 protein, which adds a CoA moiety to appropriate acyl groups. Many acyl-CoA groups will then further react with other zwitterionic compounds such as carnitine (to form acylcarnitines) and amino acids (to form acyl amides). The carnitine needed to form acylcarnitines inside the cell is transported into the cell by the organic cation/carnitine transporter 2. In forming an acylcarnitine derivative, 8-{3-[(2Z,5Z)-octa-2,5-dien-1-yl]oxiran-2-yl}octanoyl-CoA reacts with L-carnitine to form 8-{3-[(2Z,5Z)-octa-2,5-dien-1-yl]oxiran-2-yl}octanoylcarnitine. This reaction is catalyzed by carnitine O-palmitoyltransferase. This enzyme resides in the mitochondrial outer membrane. While this reaction takes place, the 8-{3-[(2Z,5Z)-octa-2,5-dien-1-yl]oxiran-2-yl}octanoylcarnitine is moved into the mitochondrial intermembrane space. Following the reaction, the newly synthesized acylcarnitine is transported into the mitochondrial matrix by a mitochondrial carnitine/acylcarnitine carrier protein found in the mitochondrial inner membrane. Once in the matrix, 8-{3-[(2Z,5Z)-octa-2,5-dien-1-yl]oxiran-2-yl}octanoylcarnitine can react with the carnitine O-palmitoyltransferase 2 enzyme found in the mitochondrial inner membrane to once again form 8-{3-[(2Z,5Z)-octa-2,5-dien-1-yl]oxiran-2-yl}octanoyl-CoA and L-carnitine. 8-{3-[(2Z,5Z)-octa-2,5-dien-1-yl]oxiran-2-yl}octanoyl-CoA then enters into the mitochondrial beta-oxidation pathway to form aceytl-CoA. Acetyl-CoA can go on to enter the TCA cycle, or it can react with L-carnitine to form L-acetylcarnitine in a reaction catalyzed by Carnitine O-acetyltransferase. This reaction can occur in both directions, and L-acetylcarnitine and CoA can react to form acetyl-CoA and L-carnitine in certain circumstances. Finally, acetyl-CoA in the cytosol can be catalyzed by acetyl-CoA carboxylase 1 to form malonyl-CoA, which inhibits the action of carnitine O-palmitoyltransferase 1, thereby preventing 8-{3-[(2Z,5Z)-octa-2,5-dien-1-yl]oxiran-2-yl}octanoylcarnitine from forming and thereby preventing it from being transported into the mitochondria.

Reactions among these elements:
1. Malonyl-CoA => Acetyl-CoA + Carbon dioxide; catalyst: Malonyl-CoA decarboxylase, mitochondrial (MLYCD)
2. Acetyl-CoA + L-Carnitine <=> L-Acetylcarnitine + Coenzyme A; catalyst: Carnitine O-acetyltransferase (CRAT)
3. L-Acetylcarnitine + L-Carnitine => Acetyl-CoA + Coenzyme A; catalyst: Carnitine O-acetyltransferase (CRAT)
4. Acetyl-CoA => Malonyl-CoA; catalyst: Acetyl-CoA carboxylase 1 (ACACA)

Proteins:
Carnitine O-palmitoyltransferase 1, liver isoform (CPT1A, P50416); Long-chain fatty acid transport protein 1 (SLC27A1, Q6PCB7); Mitochondrial carnitine/acylcarnitine carrier protein (SLC25A20, O43772); Long-chain-fatty-acid--CoA ligase 1 (ACSL1, P33121); Acetyl-CoA carboxylase 1 (ACACA, Q13085); Malonyl-CoA decarboxylase, mitochondrial (MLYCD, O95822); Carnitine O-palmitoyltransferase 2, mitochondrial (CPT2, P23786); Carnitine O-acetyltransferase (CRAT, P43155); Transporter

Genes in the diagram:
SLC22A5

Compounds and other labels in the diagram:
Acetyl-CoA; Adenosine monophosphate; Adenosine triphosphate; Biotin; Carbon dioxide; Coenzyme A; Fatty Acids; L-Acetylcarnitine; L-Carnitine; Magnesium; Malonyl-CoA; Manganese; Pyrophosphate

References:
PMID 1607358, PMID 8584017, PMID 14702039, PMID 12189492, PMID 7892212

Pathway: Acylcarnitine 8-{3-[(2Z,5Z)-octa-2,5-dien-1-yl]oxiran-2-yl}octanoylcarnitine (SMP0123553, PW125009)